13-LOX and 13-HPL pathway

Organism: Cannabis sativa subsp. indica
Source: Plant Reactome R-CSK-1119618; GO: lipoxygenase pathway (GO:0019372)

Inferred computationally, by protein orthology, from the curated rice pathway; names of forms and residue numbers follow that pathway's proteins.

Part of: Secondary metabolism

Steps (the source gives no order):

(1) Lipoxygenase
Inputs: LINA + O2
Outputs: 13-HPOD
Compartment: cytosol
Where:
  LINA = linoleic acid
  13-HPOD = 13(S)-HPODE

(2) O2+linolenate->13-HPOT
Inputs: ALA + O2
Outputs: 13-HPOT
Compartment: cytosol
Enzyme or catalyst: Linoleate 13S-lipoxygenase., linoleate 13S-lipoxygenase activity (EC 1.13.11.12)
Where:
  ALA = alpha-linolenic acid
  13-HPOT = (9Z,11E,13S,15Z)-13-hydroperoxyoctadeca-9,11,15-trienoic acid
  Linoleate 13S-lipoxygenase. = any of Homologues of lipoxygenase protein (LOC_OS03G08220.1), PK22903.1, Homologues of lipoxygenase (LOC_OS02G10120.1), PK11096.1
  Homologues of lipoxygenase protein (LOC_OS03G08220.1) = any of PK17531.1, PK08276.1, PK12808.1, PK09121.1
  Homologues of lipoxygenase (LOC_OS02G10120.1) = any of PK03618.1, PK16038.1, PK23714.1
Follows, from another pathway: a phosphatidylcholine+H2O->a 1-acyl-2-lyso-glycerophosphocholine+linolenate (in Jasmonic acid biosynthesis)

Genes (9): PK03618.1, PK08276.1, PK09121.1, PK11096.1, PK12808.1, PK16038.1, PK17531.1, PK22903.1, PK23714.1